L-histidine biosynthesis in Candidatus Nitrospira nitrosa

Class: Amino-acid biosynthesis. Proteins placed by automatic annotation (unreviewed entries).

Sub-pathway: L-histidine from 5-phospho-alpha-D-ribose 1-diphosphate
Step 1 of 9: ATP phosphoribosyltransferase (EC 2.4.2.17). Genes: hisG (COMA1_10153, A0A0S4L1W5)
  1-(5-phospho-beta-D-ribosyl)-ATP + diphosphate = 5-phospho-alpha-D-ribose 1-diphosphate + ATP [RHEA:18473]
Step 3 of 9: phosphoribosyl-AMP cyclohydrolase (EC 3.5.4.19); phosphoribosyl-ATP diphosphatase (EC 3.6.1.31). Genes: hisI (COMA1_10145, A0A0S4L1I7)
  1-(5-phospho-beta-D-ribosyl)-5'-AMP + H2O = 1-(5-phospho-beta-D-ribosyl)-5-[(5-phospho-beta-D-ribosylamino)methylideneamino]imidazole-4-carboxamide [RHEA:20049]
  1-(5-phospho-beta-D-ribosyl)-ATP + H2O = 1-(5-phospho-beta-D-ribosyl)-5'-AMP + diphosphate + H(+) [RHEA:22828]
Step 4 of 9: 1-(5-phosphoribosyl)-5-[(5-phosphoribosylamino)methylideneamino]imidazole-4-carboxamide isomerase (EC 5.3.1.16). Genes: hisA (COMA1_10147, A0A0S4L435)
  1-(5-phospho-beta-D-ribosyl)-5-[(5-phospho-beta-D-ribosylamino)methylideneamino]imidazole-4-carboxamide = 5-[(5-phospho-1-deoxy-D-ribulos-1-ylimino)methylamino]-1-(5-phospho-beta-D-ribosyl)imidazole-4-carboxamide [RHEA:15469]
Step 5 of 9: imidazole glycerol-phosphate synthase (EC 4.3.2.10). Genes: hisF (COMA1_10146, A0A0S4L4L5)
  5-[(5-phospho-1-deoxy-D-ribulos-1-ylimino)methylamino]-1-(5-phospho-beta-D-ribosyl)imidazole-4-carboxamide + L-glutamine = D-erythro-1-(imidazol-4-yl)glycerol 3-phosphate + 5-amino-1-(5-phospho-beta-D-ribosyl)imidazole-4-carboxamide + L-glutamate + H(+) [RHEA:24793]
Step 5 of 9: imidazole glycerol-phosphate synthase (EC 4.3.2.10); glutaminase (EC 3.5.1.2). Genes: hisH (COMA1_10149, A0A0S4L4B1)
  5-[(5-phospho-1-deoxy-D-ribulos-1-ylimino)methylamino]-1-(5-phospho-beta-D-ribosyl)imidazole-4-carboxamide + L-glutamine = D-erythro-1-(imidazol-4-yl)glycerol 3-phosphate + 5-amino-1-(5-phospho-beta-D-ribosyl)imidazole-4-carboxamide + L-glutamate + H(+) [RHEA:24793]
  L-glutamine + H2O = L-glutamate + NH4(+) [RHEA:15889]
Step 6 of 9: imidazoleglycerol-phosphate dehydratase (EC 4.2.1.19). Genes: hisB (COMA1_10151, A0A0S4L8T9)
  D-erythro-1-(imidazol-4-yl)glycerol 3-phosphate = 3-(imidazol-4-yl)-2-oxopropyl phosphate + H2O [RHEA:11040]
Step 7 of 9: histidinol-phosphate transaminase (EC 2.6.1.9). Genes: hisC (COMA1_11436, A0A0S4LBG9)
  L-histidinol phosphate + 2-oxoglutarate = 3-(imidazol-4-yl)-2-oxopropyl phosphate + L-glutamate [RHEA:23744]
Step 9 of 9: histidinol dehydrogenase (EC 1.1.1.23). Genes: hisD (COMA1_10152, A0A0S4L235)
  L-histidinol + 2 NAD(+) + H2O = L-histidine + 2 NADH + 3 H(+) [RHEA:20641]

Not placed at a step:
Other members. Genes: hisZ (COMA1_30060, A0A0S4LFU7)
